A KEGG organism pathway
Organism: Papilio polytes (common Mormon) (Eukaryotes > Animals > Insects > Lepidoptera)
Derived from the reference map by orthology, which does not show that the pathway is active here.

## Interactions and regulation (reference wiring, genes placed by orthology)
  Key: -> activation, -| inhibition, => induced expression, =| repressed expression, --- binding, -+- dissociation, ..> indirect effect, -/- lost interaction, ... state change.
  Sec13 --- Sec23/Sec24AB/Sec24CD; Sar1
  106109973 [PREB] -> Sar1
  Ero1L -> Pdi group (Pdi, CaBP1, wbl, 106106307 [TXNDC5])
  106105135 [BCAP31]/106108868 [BCAP31] --- the complex of l(1)G0320 group (l(1)G0320, SsRbeta, Tapdelta, 106108577 [SSR3]) + Sec61alpha/Sec61beta
  Svip -| Gint3 group (Gint3, p47, 106106944 [UBXN1_4], 106111612 [UBXN1_4]); Npl4
  Svip --- TER94
  Gint3 group --- TER94
  Npl4 --- TER94; Ufd1-like
  106104285 [EIF2AK3] -> eIF2alpha (phosphorylation)
  eIF2alpha -> crc
  wfs1 -| Atf6
  Ire1 -> Xbp1
  Ask1 -> hep
  hep -> bsk

## Genes
  Sec61alpha (106101909): protein transport protein Sec61 subunit alpha isoform 2 [K10956]
  Sec61beta (106099596): protein transport protein Sec61 subunit beta [K09481]
  Trp1 (106107632): translocation protein SEC62 isoform X1 [K12275]
  Sec63 (106105558): translocation protein SEC63 homolog [K09540]
  106111939: dolichyl-diphosphooligosaccharide--protein glycosyltransferase subunit 1 [K12666]
  OstDelta (106111740): dolichyl-diphosphooligosaccharide--protein glycosyltransferase subunit 2 [K12667]
  Ost48 (106103871): dolichyl-diphosphooligosaccharide--protein glycosyltransferase 48 kDa subunit [K12670]
  Stt3B (106100926): dolichyl-diphosphooligosaccharide--protein glycosyltransferase subunit STT3B [K07151; EC 2.4.99.18]
  Stt3A (106111121): dolichyl-diphosphooligosaccharide--protein glycosyltransferase subunit STT3A [K07151; EC 2.4.99.18]
  Ostgamma (106105683): tumor suppressor candidate 3 [K19478]
  106109983: oligosaccharyltransferase complex subunit ostc-A [K26501]
  kud (106102745): transmembrane protein 258 [K26502]
  106100790: protein KRTCAP2 homolog [K28202]
  GCS1 (106110665): mannosyl-oligosaccharide glucosidase [K01228; EC 3.2.1.106]
  Grp170 (106108904): hypoxia up-regulated protein 1 [K09486]
  shv (106099756): dnaJ homolog subfamily B member 11 [K09517]
  106109093: dnaJ homolog subfamily C member 1 [K09521]
  P58IPK (106111187): dnaJ homolog subfamily C member 3 [K09523]
  106106390: dnaJ homolog subfamily C member 10-like [K09530; EC 1.8.4.-]
  GCS2alpha (106108701): neutral alpha-glucosidase AB [K05546; EC 3.2.1.207]
  GCS2beta (106106290): glucosidase 2 subunit beta [K08288]
  Cnx99A (106105021): calnexin isoform X1 [K08054]
  ERp57 (106099236): protein disulfide-isomerase A3 [K08056; EC 5.3.4.1]
  Crt (106101552): calreticulin [K08057]
  106103501: mannosyl-oligosaccharide alpha-1,2-mannosidase isoform A-like [K01230; EC 3.2.1.113]
  alpha-Man-Ib (106104501): endoplasmic reticulum mannosyl-oligosaccharide 1,2-alpha-mannosidase isoform X1 [K23741; EC 3.2.1.209]
  106105976: vesicular integral-membrane protein VIP36 [K10082]
  ergic53 (106107013): protein ERGIC-53 [K10080]
  106109973: SEC12-like protein 1 [K14003]
  Sar1 (106103743): GTP-binding protein SAR1b [K07953; EC 3.6.5.-]
  Sec13 (106100964): protein SEC13 homolog [K14004]
  Sec23 (106101116): protein transport protein Sec23A isoform X1 [K14006]
  Sec24AB (106100157): protein transport protein Sec24A [K14007]
  Sec24CD (106111404): protein transport protein Sec24C isoform X1 [K14007]
  Uggt (106110970): LOW QUALITY PROTEIN: UDP-glucose:glycoprotein glucosyltransferase [K11718; EC 2.4.1.-]
  Edem1 (106100784): ER degradation-enhancing alpha-mannosidase-like protein 2 [K10085]
  Edem2 (106099384): ER degradation-enhancing alpha-mannosidase-like protein 3 [K10086]
  Pdi (106109814): protein disulfide-isomerase [K09580; EC 5.3.4.1]
  CaBP1 (106111922): protein disulfide-isomerase A6 [K09584; EC 5.3.4.1]
  wbl (106109090): endoplasmic reticulum resident protein 29 [K09586]
  106106307: thioredoxin domain-containing protein 5-like [K13984; EC 5.3.4.1]
  Ero1L (106104894): ero1-like protein [K10950; EC 1.8.4.-]
  106111644: endoplasmic reticulum lectin 1 isoform X1 [K14008]
  l(1)G0320 (106101733): translocon-associated protein subunit alpha [K13249]
  SsRbeta (106112041): translocon-associated protein subunit beta [K13250]
  106108577: translocon-associated protein subunit gamma [K13251]
  Tapdelta (106110654): translocon-associated protein subunit delta [K04571]
  106105135: B-cell receptor-associated protein 31-like [K14009]
  106108868: B-cell receptor-associated protein 31 [K14009]
  TRAM (106100780): translocating chain-associated membrane protein 1 [K14010]
  Der-1 (106103139): derlin-1 [K11519]
  Der-2 (106108563): derlin-2 [K13989]
  106106944: UBX domain-containing protein 1-B [K24348]
  106111612: UBX domain-containing protein 1 [K24348]
  Gint3 (106103245): LOW QUALITY PROTEIN: UBX domain-containing protein 6 [K14011]
  p47 (106110402): NSFL1 cofactor p47 [K14012]
  Svip (106110140): small VCP/p97-interacting protein [K14014]
  TER94 (106102433): transitional endoplasmic reticulum ATPase [K13525]
  Npl4 (106100848): nuclear protein localization protein 4 homolog [K14015]
  Ufd1-like (106106183): ubiquitin fusion degradation protein 1 homolog isoform X1 [K14016]
  Hsc70-4 (106103682): heat shock 70 kDa protein cognate 4 [K03283]
  106105972: heat shock protein 68-like isoform X1 [K03283]
  Hsc70-2 (106106303): heat shock protein 68 [K03283]
  106111342: heat shock protein 68-like [K03283]
  106111344: heat shock protein 68-like [K03283]
  106111386: heat shock protein 68-like [K03283]
  106111597: heat shock protein 68-like [K03283]
  Droj2 (106103669): dnaJ homolog subfamily A member 1 [K09502]
  DnaJ-1 (106099748): dnaJ homolog subfamily A member 2-like [K09503]
  DnaJ-6 (106101243): dnaJ homolog subfamily B member 12 [K09518]
  Csp (106107985): dnaJ homolog subfamily C member 5 [K09525]
  Hsp83 (106111341): heat shock protein 83 [K04079]
  Hsc70Cb (106100355): heat shock 70 kDa protein 4 [K09485]
  106102079: BAG family molecular chaperone regulator 2 [K09556]
  106106321: hsp70-binding protein 1-like [K09562]
  106099218: protein lethal(2)essential for life-like [K09542]
  106099229: protein lethal(2)essential for life-like [K09542]
  106099327: protein lethal(2)essential for life-like [K09542]
  106102372: protein lethal(2)essential for life-like [K09542]
  106103115: protein lethal(2)essential for life-like [K09542]
  106111282: protein lethal(2)essential for life-like [K09542]
  106111303: protein lethal(2)essential for life-like [K09542]
  106111307: protein lethal(2)essential for life-like [K09542]
  106111308: protein lethal(2)essential for life-like [K09542]
  106111313: protein lethal(2)essential for life-like [K09542]
  106111439: protein lethal(2)essential for life-like [K09542]
  106111790: heat shock protein beta-11-like [K09542]
  106112024: protein lethal(2)essential for life-like [K09542]
  Yod1 (106103768): ubiquitin thioesterase OTU1 [K13719; EC 3.1.2.-]
  Plap (106102021): phospholipase A-2-activating protein [K14018]
  Rad23 (106109188): UV excision repair protein RAD23 homolog A [K10839]
  Ubqn (106104818): ubiquilin-1 [K04523]
  Pngl (106102363): peptide-N(4)-(N-acetyl-beta- glucosaminyl)asparagine amidase [K01456; EC 3.5.1.52]
  Ube4B (106110711): ubiquitin conjugation factor E4 B [K10597; EC 2.3.2.27]
  106104285: eukaryotic translation initiation factor 2-alpha kinase-like [K08860; EC 2.7.11.1]
  eIF2alpha (106111964): eukaryotic translation initiation factor 2 subunit 1 [K03237]
  crc (106104652): activating transcription factor of chaperone [K04374]
  Atf6 (106107789): cyclic AMP-dependent transcription factor ATF-6 alpha [K09054]
  wfs1 (106106677): wolframin isoform X1 [K14020]
  S1P (106102926): membrane-bound transcription factor site-1 protease isoform X1 [K08653; EC 3.4.21.112]
  S2P (106105796): membrane-bound transcription factor site-2 protease [K07765; EC 3.4.24.85]
  Xbp1 (106103822): X-box-binding protein 1 [K09027]
  Ire1 (106107373): serine/threonine-protein kinase/endoribonuclease IRE1 [K08852; EC 2.7.11.1, 3.1.26.-]
  Ask1 (106102013): mitogen-activated protein kinase kinase kinase 15 [K04426; EC 2.7.11.25]
  hep (106107766): dual specificity mitogen-activated protein kinase kinase 7-like [K04431; EC 2.7.12.2]
  bsk (106105079): stress-activated protein kinase JNK [K04440; EC 2.7.11.24]
  106104653: E3 ubiquitin-protein ligase MARCH6 [K10661; EC 2.3.2.27]
  106100961: ubiquitin-conjugating enzyme E2 J1-like [K10578; EC 2.3.2.23]
  106104835: ubiquitin-conjugating enzyme E2 J2-like [K04554; EC 2.3.2.23]
  106107378: ubiquitin-conjugating enzyme E2 G1 isoform X1 [K10575; EC 2.3.2.23]
  Ubc7 (106110222): ubiquitin-conjugating enzyme E2 G2 [K04555; EC 2.3.2.23]
  sip3 (106100956): E3 ubiquitin-protein ligase synoviolin B [K10601; EC 2.3.2.27]
  106104624: E3 ubiquitin-protein ligase RNF185-like [K10666; EC 2.3.2.27]
  106107697: uncharacterized protein LOC106107697 [K14025]
  STUB1 (106107438): E3 ubiquitin-protein ligase CHIP [K09561; EC 2.3.2.27]
  eff (106102032): ubiquitin-conjugating enzyme E2-17 kDa [K06689; EC 2.3.2.23]
  Roc1a (106100422): RING-box protein 1A [K03868; EC 2.3.2.32]
  Cul1 (106101908): cullin-1 [K03347]
  SkpA (106100421): S-phase kinase-associated protein 1 [K03094]

Name of this pathway: Protein processing in endoplasmic reticulum - Papilio polytes (common Mormon)
KEGG pathway ppot04141
Class: Genetic Information Processing > Folding, sorting and degradation
